L-cysteine biosynthesis in Micromonospora chersina

Class: Amino-acid biosynthesis. Proteins placed by automatic annotation (unreviewed entries).

Sub-pathway: L-cysteine from L-homocysteine and L-serine
Step 1 of 2: cystathionine beta-synthase (EC 4.2.1.22). Genes: GA0070603_3102 (A0A1C6V3D9)
  L-homocysteine + L-serine = L,L-cystathionine + H2O [RHEA:10112]
